One subsystem of EMBL GEMs Pelobacter seleniigenes DSM 18267, a genome-scale metabolic model of Pelobacter seleniigenes DSM 18267: 3 reactions and 1 gene.
The model file names no subsystems; reactions are grouped by the subsystem or pathway that their identifiers have in BiGG, VMH, KEGG or MetaCyc, so a group may be only a fragment of its pathway.

reaction | equation | compartment | EC | gene rule | PMID
Benzaldehyde dehydrogenase | H2O + NAD+ + Benzaldehyde => 2 H+ + NADH + Benzoate | cytosol | 1.2.1.29 | WP_029916100.1 | -
P-cresol methylhydroxylase (membrane bound, enzyme) | H2O + P-Cresol + 2 Periplasmic cytochromes c type oxidized => 2 H+ + 4-Hydroxy-benzyl alcohol + 2 Periplasmic cytochromes c type - reduced | periplasm | - | - | -
VNDH 2 | H2O + NAD+ + 4-Hydroxybenzaldehyde => 4-Hydroxybenzoate + 2 H+ + NADH | cytosol | 1.2.1.64 | WP_029916100.1 | -

Subsystem: Aromatic Compound degradation